A KEGG organism pathway
Organism: Alternaria alternata (Eukaryotes > Fungi > Ascomycetes > Dothideomycetes)
Genes are placed on KEGG's reference pathway by orthology. The organism may not use every step.

Genes:
CC77DRAFT_772789: calcium-independent protein kinase

This pathway is Neuroactive ligand signaling - Alternaria alternata.
KEGG pathway aalt04082
Class: Environmental Information Processing > Signaling molecules and interaction
